Regulon: ORGLA02G0159100 targets (part 13 of 14)
Species: Oryza glaberrima
Database: PlantRegMap

Genes with the motif in their promoter, continued:
ORGLA09G0119000, ORGLA09G0119100, ORGLA09G0119200, ORGLA09G0119300, ORGLA09G0119400, ORGLA09G0119500, ORGLA09G0119600, ORGLA09G0119800, ORGLA09G0119900, ORGLA09G0120200, ORGLA09G0120300, ORGLA09G0120400, ORGLA09G0120500, ORGLA09G0120700, ORGLA09G0120900, ORGLA09G0121000, ORGLA09G0121100, ORGLA09G0121200, ORGLA09G0121300, ORGLA09G0121400, ORGLA09G0121900, ORGLA09G0122000, ORGLA09G0122100, ORGLA09G0122200, ORGLA09G0122400,
ORGLA09G0122800, ORGLA09G0123100, ORGLA09G0123400, ORGLA09G0123700, ORGLA09G0123800, ORGLA09G0123900, ORGLA09G0124200, ORGLA09G0124500, ORGLA09G0124800, ORGLA09G0124900, ORGLA09G0125000, ORGLA09G0125800, ORGLA09G0126000, ORGLA09G0126100, ORGLA09G0126200, ORGLA09G0126500, ORGLA09G0126600, ORGLA09G0126700, ORGLA09G0126800, ORGLA09G0127300, ORGLA09G0127400, ORGLA09G0127600, ORGLA09G0127700, ORGLA09G0128000, ORGLA09G0128100,
ORGLA09G0128200, ORGLA09G0128300, ORGLA09G0128500, ORGLA09G0128700, ORGLA09G0128800, ORGLA09G0128900, ORGLA09G0129200, ORGLA09G0129300, ORGLA09G0129500, ORGLA09G0129600, ORGLA09G0129900, ORGLA09G0130000, ORGLA09G0130100, ORGLA09G0130300, ORGLA09G0130500, ORGLA09G0130600, ORGLA09G0130700, ORGLA09G0131300, ORGLA09G0131400, ORGLA09G0131600, ORGLA09G0131700, ORGLA09G0132000, ORGLA09G0132100, ORGLA09G0132300, ORGLA09G0132500,
ORGLA09G0132700, ORGLA09G0132900, ORGLA09G0133300, ORGLA09G0133500, ORGLA09G0133700, ORGLA09G0133800, ORGLA09G0133900, ORGLA09G0134000, ORGLA09G0134100, ORGLA09G0134200, ORGLA09G0134400, ORGLA09G0134500, ORGLA09G0134800, ORGLA09G0134900, ORGLA09G0135100, ORGLA09G0135300, ORGLA09G0135400, ORGLA09G0135500, ORGLA09G0135600, ORGLA09G0135700, ORGLA09G0135800, ORGLA09G0136000, ORGLA09G0136100, ORGLA09G0136300, ORGLA09G0136400,
ORGLA09G0136600, ORGLA09G0136700, ORGLA09G0136800, ORGLA09G0136900, ORGLA09G0137000, ORGLA09G0137300, ORGLA09G0137500, ORGLA09G0137700, ORGLA09G0137800, ORGLA09G0137900, ORGLA09G0138000, ORGLA09G0138300, ORGLA09G0138400, ORGLA09G0138500, ORGLA09G0138700, ORGLA09G0138800, ORGLA09G0138900, ORGLA09G0139000, ORGLA09G0139200, ORGLA09G0139300, ORGLA09G0139400, ORGLA09G0139600, ORGLA09G0139700, ORGLA09G0140000, ORGLA09G0140200,
ORGLA09G0140300, ORGLA09G0140400, ORGLA09G0140600, ORGLA09G0140900, ORGLA09G0141000, ORGLA09G0141300, ORGLA09G0141400, ORGLA09G0141600, ORGLA09G0141900, ORGLA09G0142000, ORGLA09G0142100, ORGLA09G0142300, ORGLA09G0142400, ORGLA09G0142600, ORGLA09G0142800, ORGLA09G0142900, ORGLA09G0143000, ORGLA09G0143100, ORGLA09G0143200, ORGLA09G0143300, ORGLA09G0143400, ORGLA09G0143700, ORGLA09G0143800, ORGLA09G0143900, ORGLA09G0144000,
ORGLA09G0144100, ORGLA09G0144200, ORGLA09G0144300, ORGLA09G0144400, ORGLA09G0144500, ORGLA09G0144600, ORGLA09G0144700, ORGLA09G0144800, ORGLA09G0145000, ORGLA09G0145100, ORGLA09G0145300, ORGLA09G0145400, ORGLA09G0145800, ORGLA09G0147500, ORGLA09G0147800, ORGLA09G0147900, ORGLA09G0148000, ORGLA09G0148300, ORGLA09G0148400, ORGLA09G0148500, ORGLA09G0148900, ORGLA09G0149200, ORGLA09G0150200, ORGLA09G0150400, ORGLA09G0150600,
ORGLA09G0150700, ORGLA09G0150800, ORGLA09G0150900, ORGLA09G0151000, ORGLA09G0151200, ORGLA09G0151500, ORGLA09G0151600, ORGLA09G0151900, ORGLA09G0152100, ORGLA09G0152200, ORGLA09G0152300, ORGLA09G0152400, ORGLA09G0152500, ORGLA09G0152800, ORGLA09G0152900, ORGLA09G0153200, ORGLA09G0153400, ORGLA09G0153500, ORGLA09G0153700, ORGLA09G0153800, ORGLA09G0154000, ORGLA09G0154100, ORGLA09G0154300, ORGLA09G0154400, ORGLA09G0154500,
ORGLA09G0154600, ORGLA09G0155400, ORGLA09G0155500, ORGLA09G0155600, ORGLA09G0155700, ORGLA09G0155800, ORGLA09G0156000, ORGLA09G0156200, ORGLA09G0156300, ORGLA09G0156400, ORGLA09G0157100, ORGLA09G0157300, ORGLA09G0157400, ORGLA09G0157500, ORGLA09G0157600, ORGLA09G0157700, ORGLA09G0157900, ORGLA09G0158000, ORGLA09G0158100, ORGLA09G0158200, ORGLA09G0158400, ORGLA09G0158600, ORGLA09G0158800, ORGLA09G0158900, ORGLA09G0159400,
ORGLA09G0159500, ORGLA09G0159900, ORGLA09G0160100, ORGLA09G0160200, ORGLA09G0160500, ORGLA09G0160600, ORGLA09G0160700, ORGLA09G0161000, ORGLA09G0161400, ORGLA09G0161500, ORGLA09G0161800, ORGLA09G0162000, ORGLA09G0162100, ORGLA09G0162200, ORGLA09G0162300, ORGLA09G0162400, ORGLA09G0162800, ORGLA09G0162900, ORGLA09G0163000, ORGLA09G0163100, ORGLA09G0163200, ORGLA09G0163500, ORGLA09G0163600, ORGLA09G0163700, ORGLA09G0164000,
ORGLA09G0164100, ORGLA09G0164200, ORGLA09G0164500, ORGLA09G0164600, ORGLA09G0164900, ORGLA09G0165100, ORGLA09G0165200, ORGLA09G0165400, ORGLA09G0165500, ORGLA09G0165800, ORGLA09G0166000, ORGLA09G0166300, ORGLA09G0166600, ORGLA09G0166700, ORGLA09G0166900, ORGLA09G0167100, ORGLA09G0167300, ORGLA09G0167900, ORGLA09G0168000, ORGLA09G0168300, ORGLA09G0168600, ORGLA09G0168700, ORGLA09G0168800, ORGLA09G0169600, ORGLA09G0169900,
ORGLA09G0170400, ORGLA09G0170700, ORGLA09G0170800, ORGLA09G0170900, ORGLA09G0171100, ORGLA09G0171300, ORGLA09G0171600, ORGLA09G0172000, ORGLA09G0172200, ORGLA09G0172400, ORGLA09G0172500, ORGLA09G0172800, ORGLA09G0173000, ORGLA09G0173700, ORGLA09G0174000, ORGLA09G0174400, ORGLA09G0174900, ORGLA09G0175700, ORGLA09G0176300, ORGLA09G0176400, ORGLA09G0176500, ORGLA09G0176600, ORGLA09G0176800, ORGLA09G0176900, ORGLA09G0177800,
ORGLA09G0178000, ORGLA09G0179100, ORGLA09G0180000, ORGLA09G0180200, ORGLA09G0180300, ORGLA09G0180600, ORGLA09G0180800, ORGLA09G0180900, ORGLA09G0181000, ORGLA09G0181300, ORGLA09G0181400, ORGLA09G0181600, ORGLA09G0181800, ORGLA09G0181900, ORGLA09G0182100, ORGLA09G0182600, ORGLA09G0182700, ORGLA09G0182800, ORGLA09G0183700, ORGLA09G0183800, ORGLA09G0184200, ORGLA09G0184300, ORGLA09G0184500, ORGLA10G0000100, ORGLA10G0000300,
ORGLA10G0000400, ORGLA10G0000500, ORGLA10G0000600, ORGLA10G0000700, ORGLA10G0000900, ORGLA10G0001200, ORGLA10G0001400, ORGLA10G0001500, ORGLA10G0001700, ORGLA10G0002000, ORGLA10G0002400, ORGLA10G0002500, ORGLA10G0003300, ORGLA10G0003500, ORGLA10G0003700, ORGLA10G0003800, ORGLA10G0004500, ORGLA10G0005300, ORGLA10G0005400, ORGLA10G0005500, ORGLA10G0005700, ORGLA10G0006100, ORGLA10G0006200, ORGLA10G0006400, ORGLA10G0006600,
ORGLA10G0006700, ORGLA10G0007000, ORGLA10G0007200, ORGLA10G0007500, ORGLA10G0008200, ORGLA10G0008500, ORGLA10G0008600, ORGLA10G0009000, ORGLA10G0009100, ORGLA10G0009200, ORGLA10G0009400, ORGLA10G0009600, ORGLA10G0009700, ORGLA10G0009800, ORGLA10G0010500, ORGLA10G0010600, ORGLA10G0010900, ORGLA10G0011000, ORGLA10G0011100, ORGLA10G0011800, ORGLA10G0011900, ORGLA10G0012000, ORGLA10G0012100, ORGLA10G0012400, ORGLA10G0012500,
ORGLA10G0012600, ORGLA10G0013000, ORGLA10G0014300, ORGLA10G0014400, ORGLA10G0014500, ORGLA10G0014600, ORGLA10G0014700, ORGLA10G0014800, ORGLA10G0015000, ORGLA10G0015300, ORGLA10G0015400, ORGLA10G0015500, ORGLA10G0015600, ORGLA10G0015800, ORGLA10G0015900, ORGLA10G0016000, ORGLA10G0016200, ORGLA10G0016400, ORGLA10G0016700, ORGLA10G0017000, ORGLA10G0017200, ORGLA10G0017300, ORGLA10G0017500, ORGLA10G0017600, ORGLA10G0017800,
ORGLA10G0018400, ORGLA10G0018600, ORGLA10G0018700, ORGLA10G0018900, ORGLA10G0019000, ORGLA10G0019100, ORGLA10G0019400, ORGLA10G0019600, ORGLA10G0019700, ORGLA10G0019800, ORGLA10G0020200, ORGLA10G0020300, ORGLA10G0020400, ORGLA10G0020500, ORGLA10G0020600, ORGLA10G0020700, ORGLA10G0020800, ORGLA10G0020900, ORGLA10G0021000, ORGLA10G0021100, ORGLA10G0021200, ORGLA10G0021400, ORGLA10G0021500, ORGLA10G0021800, ORGLA10G0021900,
ORGLA10G0022000, ORGLA10G0022100, ORGLA10G0022200, ORGLA10G0022300, ORGLA10G0022700, ORGLA10G0022900, ORGLA10G0023000, ORGLA10G0023100, ORGLA10G0023200, ORGLA10G0023400, ORGLA10G0023600, ORGLA10G0023700, ORGLA10G0023800, ORGLA10G0023900, ORGLA10G0024500, ORGLA10G0024600, ORGLA10G0024700, ORGLA10G0024800, ORGLA10G0025100, ORGLA10G0025200, ORGLA10G0025500, ORGLA10G0025600, ORGLA10G0025800, ORGLA10G0026000, ORGLA10G0026400,
ORGLA10G0026500, ORGLA10G0026600, ORGLA10G0026700, ORGLA10G0026800, ORGLA10G0027700, ORGLA10G0027800, ORGLA10G0028200, ORGLA10G0028300, ORGLA10G0028400, ORGLA10G0028500, ORGLA10G0028700, ORGLA10G0028900, ORGLA10G0029100, ORGLA10G0029300, ORGLA10G0029500, ORGLA10G0029800, ORGLA10G0030000, ORGLA10G0030100, ORGLA10G0030300, ORGLA10G0030400, ORGLA10G0030500, ORGLA10G0030600, ORGLA10G0030700, ORGLA10G0030800, ORGLA10G0031200,
ORGLA10G0031600, ORGLA10G0031900, ORGLA10G0032100, ORGLA10G0032200, ORGLA10G0033000, ORGLA10G0033100, ORGLA10G0033300, ORGLA10G0033400, ORGLA10G0033900, ORGLA10G0034000, ORGLA10G0034500, ORGLA10G0034600, ORGLA10G0034700, ORGLA10G0034800, ORGLA10G0035000, ORGLA10G0035400, ORGLA10G0035600, ORGLA10G0035900, ORGLA10G0036000, ORGLA10G0036300, ORGLA10G0036400, ORGLA10G0036500, ORGLA10G0036800, ORGLA10G0037100, ORGLA10G0037600,
ORGLA10G0038300, ORGLA10G0038400, ORGLA10G0038600, ORGLA10G0038700, ORGLA10G0038800, ORGLA10G0039100, ORGLA10G0039200, ORGLA10G0039400, ORGLA10G0040000, ORGLA10G0040300, ORGLA10G0040600, ORGLA10G0040800, ORGLA10G0040900, ORGLA10G0041100, ORGLA10G0041300, ORGLA10G0041900, ORGLA10G0042000, ORGLA10G0042200, ORGLA10G0042400, ORGLA10G0042500, ORGLA10G0042600, ORGLA10G0042800, ORGLA10G0042900, ORGLA10G0043000, ORGLA10G0043100,
ORGLA10G0043700, ORGLA10G0044100, ORGLA10G0044200, ORGLA10G0044900, ORGLA10G0045000, ORGLA10G0045100, ORGLA10G0045400, ORGLA10G0045700, ORGLA10G0046000, ORGLA10G0046100, ORGLA10G0046200, ORGLA10G0046400, ORGLA10G0046500, ORGLA10G0046700, ORGLA10G0047300, ORGLA10G0047500, ORGLA10G0047700, ORGLA10G0047900, ORGLA10G0048200, ORGLA10G0048500, ORGLA10G0048600, ORGLA10G0048900, ORGLA10G0049100, ORGLA10G0049300, ORGLA10G0049400,
ORGLA10G0049500, ORGLA10G0050500, ORGLA10G0050700, ORGLA10G0050900, ORGLA10G0051500, ORGLA10G0051600, ORGLA10G0052300, ORGLA10G0052400, ORGLA10G0052600, ORGLA10G0053000, ORGLA10G0053100, ORGLA10G0053200, ORGLA10G0053400, ORGLA10G0053900, ORGLA10G0054000, ORGLA10G0054100, ORGLA10G0054200, ORGLA10G0054500, ORGLA10G0054700, ORGLA10G0054800, ORGLA10G0054900, ORGLA10G0055400, ORGLA10G0055500, ORGLA10G0055600, ORGLA10G0055800,
ORGLA10G0056000, ORGLA10G0056700, ORGLA10G0057000, ORGLA10G0057200, ORGLA10G0057400, ORGLA10G0057800, ORGLA10G0058000, ORGLA10G0058300, ORGLA10G0058900, ORGLA10G0059000, ORGLA10G0059200, ORGLA10G0059800, ORGLA10G0059900, ORGLA10G0060100, ORGLA10G0060200, ORGLA10G0060700, ORGLA10G0060900, ORGLA10G0061100, ORGLA10G0061400, ORGLA10G0061600, ORGLA10G0061900, ORGLA10G0062200, ORGLA10G0062500, ORGLA10G0062800, ORGLA10G0063300,
ORGLA10G0063400, ORGLA10G0063500, ORGLA10G0063600, ORGLA10G0063800, ORGLA10G0064000, ORGLA10G0064100, ORGLA10G0064200, ORGLA10G0064700, ORGLA10G0064800, ORGLA10G0065300, ORGLA10G0065400, ORGLA10G0065500, ORGLA10G0065600, ORGLA10G0065900, ORGLA10G0066200, ORGLA10G0066300, ORGLA10G0066400, ORGLA10G0066600, ORGLA10G0066800, ORGLA10G0066900, ORGLA10G0067000, ORGLA10G0067100, ORGLA10G0067200, ORGLA10G0067500, ORGLA10G0067600,
ORGLA10G0067700, ORGLA10G0067900, ORGLA10G0068100, ORGLA10G0068300, ORGLA10G0068400, ORGLA10G0068500, ORGLA10G0068700, ORGLA10G0069100, ORGLA10G0069200, ORGLA10G0069300, ORGLA10G0069400, ORGLA10G0069500, ORGLA10G0069800, ORGLA10G0070200, ORGLA10G0070500, ORGLA10G0070600, ORGLA10G0070700, ORGLA10G0070900, ORGLA10G0071300, ORGLA10G0071500, ORGLA10G0071600, ORGLA10G0072100, ORGLA10G0072700, ORGLA10G0072800, ORGLA10G0072900,
ORGLA10G0073000, ORGLA10G0073100, ORGLA10G0073200, ORGLA10G0073500, ORGLA10G0073800, ORGLA10G0073900, ORGLA10G0074000, ORGLA10G0074100, ORGLA10G0074200, ORGLA10G0074400, ORGLA10G0074700, ORGLA10G0074800, ORGLA10G0075100, ORGLA10G0075300, ORGLA10G0075500, ORGLA10G0075700, ORGLA10G0076000, ORGLA10G0076200, ORGLA10G0076600, ORGLA10G0076700, ORGLA10G0076900, ORGLA10G0077000, ORGLA10G0077100, ORGLA10G0077200, ORGLA10G0077300,
ORGLA10G0077400, ORGLA10G0077700, ORGLA10G0077900, ORGLA10G0078000, ORGLA10G0078100, ORGLA10G0078200, ORGLA10G0078500, ORGLA10G0078700, ORGLA10G0078800, ORGLA10G0078900, ORGLA10G0079000, ORGLA10G0079300, ORGLA10G0079400, ORGLA10G0079900, ORGLA10G0080000, ORGLA10G0080100, ORGLA10G0080300, ORGLA10G0080400, ORGLA10G0080500, ORGLA10G0080600, ORGLA10G0080700, ORGLA10G0081500, ORGLA10G0081700, ORGLA10G0081900, ORGLA10G0082100,
ORGLA10G0082200, ORGLA10G0082500, ORGLA10G0082800, ORGLA10G0083000, ORGLA10G0083100, ORGLA10G0083300, ORGLA10G0083900, ORGLA10G0084100, ORGLA10G0084300, ORGLA10G0084400, ORGLA10G0084500, ORGLA10G0084900, ORGLA10G0085000, ORGLA10G0085100, ORGLA10G0085300, ORGLA10G0085600, ORGLA10G0085700, ORGLA10G0085800, ORGLA10G0086200, ORGLA10G0087000, ORGLA10G0087400, ORGLA10G0087500, ORGLA10G0087700, ORGLA10G0087900, ORGLA10G0088000,
ORGLA10G0088100, ORGLA10G0088500, ORGLA10G0088700, ORGLA10G0088800, ORGLA10G0088900, ORGLA10G0089100, ORGLA10G0089200, ORGLA10G0089900, ORGLA10G0090300, ORGLA10G0090600, ORGLA10G0091100, ORGLA10G0091200, ORGLA10G0091300, ORGLA10G0091400, ORGLA10G0091500, ORGLA10G0091600, ORGLA10G0091700, ORGLA10G0091800, ORGLA10G0092100, ORGLA10G0092200, ORGLA10G0092400, ORGLA10G0092500, ORGLA10G0092600, ORGLA10G0092700, ORGLA10G0093000,
ORGLA10G0093200, ORGLA10G0093300, ORGLA10G0093700, ORGLA10G0093900, ORGLA10G0094000, ORGLA10G0094200, ORGLA10G0094400, ORGLA10G0094500, ORGLA10G0094700, ORGLA10G0094900, ORGLA10G0095100, ORGLA10G0095200, ORGLA10G0095300, ORGLA10G0095400, ORGLA10G0095600, ORGLA10G0095700, ORGLA10G0095800, ORGLA10G0095900, ORGLA10G0096000, ORGLA10G0096200, ORGLA10G0096500, ORGLA10G0097100, ORGLA10G0097500, ORGLA10G0097700, ORGLA10G0097800,
ORGLA10G0097900, ORGLA10G0098100, ORGLA10G0098300, ORGLA10G0098400, ORGLA10G0098500, ORGLA10G0098600, ORGLA10G0098800, ORGLA10G0098900, ORGLA10G0099000, ORGLA10G0099300, ORGLA10G0099400, ORGLA10G0099600, ORGLA10G0099700, ORGLA10G0099800, ORGLA10G0100200, ORGLA10G0100500, ORGLA10G0100700, ORGLA10G0100900, ORGLA10G0101000, ORGLA10G0101300, ORGLA10G0101400, ORGLA10G0101500, ORGLA10G0101700, ORGLA10G0101800, ORGLA10G0101900,
ORGLA10G0102000, ORGLA10G0102100, ORGLA10G0102600, ORGLA10G0102700, ORGLA10G0102800, ORGLA10G0102900, ORGLA10G0103000, ORGLA10G0103200, ORGLA10G0103600, ORGLA10G0103700, ORGLA10G0103900, ORGLA10G0104100, ORGLA10G0105200, ORGLA10G0106000, ORGLA10G0106900, ORGLA10G0107000, ORGLA10G0107100, ORGLA10G0107200, ORGLA10G0107300, ORGLA10G0107400, ORGLA10G0107600, ORGLA10G0107800, ORGLA10G0107900, ORGLA10G0108000, ORGLA10G0108100,
ORGLA10G0108200, ORGLA10G0108600, ORGLA10G0109000, ORGLA10G0109200, ORGLA10G0109300, ORGLA10G0109400, ORGLA10G0109600, ORGLA10G0109700, ORGLA10G0109800, ORGLA10G0110000, ORGLA10G0110100, ORGLA10G0110200, ORGLA10G0110300, ORGLA10G0110400, ORGLA10G0110800, ORGLA10G0110900, ORGLA10G0111100, ORGLA10G0111400, ORGLA10G0111600, ORGLA10G0111800, ORGLA10G0111900, ORGLA10G0112000, ORGLA10G0112100, ORGLA10G0112200, ORGLA10G0112300,
ORGLA10G0112400, ORGLA10G0112600, ORGLA10G0112900, ORGLA10G0113000, ORGLA10G0113100, ORGLA10G0113200, ORGLA10G0113300, ORGLA10G0113400, ORGLA10G0113500, ORGLA10G0113700, ORGLA10G0113800, ORGLA10G0113900, ORGLA10G0114300, ORGLA10G0114400, ORGLA10G0114500, ORGLA10G0114800, ORGLA10G0114900, ORGLA10G0115400, ORGLA10G0115700, ORGLA10G0115800, ORGLA10G0115900, ORGLA10G0116000, ORGLA10G0116300, ORGLA10G0116400, ORGLA10G0116500,
ORGLA10G0116600, ORGLA10G0116900, ORGLA10G0117000, ORGLA10G0117400, ORGLA10G0117500, ORGLA10G0117700, ORGLA10G0117800, ORGLA10G0118100, ORGLA10G0118300, ORGLA10G0118400, ORGLA10G0118500, ORGLA10G0118600, ORGLA10G0118700, ORGLA10G0118900, ORGLA10G0119000, ORGLA10G0119100, ORGLA10G0119200, ORGLA10G0119300, ORGLA10G0119400, ORGLA10G0119500, ORGLA10G0119600, ORGLA10G0119700, ORGLA10G0119800, ORGLA10G0120000, ORGLA10G0120100,
ORGLA10G0120200, ORGLA10G0120500, ORGLA10G0120600, ORGLA10G0121200, ORGLA10G0121400, ORGLA10G0121800, ORGLA10G0122100, ORGLA10G0122200, ORGLA10G0122300, ORGLA10G0122400, ORGLA10G0123400, ORGLA10G0123500, ORGLA10G0123700, ORGLA10G0123800, ORGLA10G0123900, ORGLA10G0124100, ORGLA10G0124200, ORGLA10G0124300, ORGLA10G0124400, ORGLA10G0124600, ORGLA10G0124900, ORGLA10G0125000, ORGLA10G0125100, ORGLA10G0125300, ORGLA10G0125500,
ORGLA10G0125700, ORGLA10G0125800, ORGLA10G0126100, ORGLA10G0126200, ORGLA10G0126300, ORGLA10G0126500, ORGLA10G0127200, ORGLA10G0127400, ORGLA10G0127500, ORGLA10G0127600, ORGLA10G0127700, ORGLA10G0127900, ORGLA10G0128000, ORGLA10G0128100, ORGLA10G0128300, ORGLA10G0128400, ORGLA10G0128800, ORGLA10G0129300, ORGLA10G0129400, ORGLA10G0129500, ORGLA10G0129600, ORGLA10G0129700, ORGLA10G0129900, ORGLA10G0130000, ORGLA10G0130100,
ORGLA10G0130200, ORGLA10G0130300, ORGLA10G0130400, ORGLA10G0130500, ORGLA10G0130600, ORGLA10G0130900, ORGLA10G0131000, ORGLA10G0131100, ORGLA10G0131200, ORGLA10G0131300, ORGLA10G0131400, ORGLA10G0131500, ORGLA10G0131700, ORGLA10G0131900, ORGLA10G0132000, ORGLA10G0132100, ORGLA10G0132200, ORGLA10G0132300, ORGLA10G0132500, ORGLA10G0132600, ORGLA10G0132700, ORGLA10G0132800, ORGLA10G0132900, ORGLA10G0133100, ORGLA10G0133200,
ORGLA10G0133300, ORGLA10G0133400, ORGLA10G0133500, ORGLA10G0133600, ORGLA10G0133700, ORGLA10G0133900, ORGLA10G0134100, ORGLA10G0134300, ORGLA10G0134400, ORGLA10G0134700, ORGLA10G0135400, ORGLA10G0135500, ORGLA10G0135700, ORGLA10G0135800, ORGLA10G0135900, ORGLA10G0136100, ORGLA10G0136200, ORGLA10G0136300, ORGLA10G0136400, ORGLA10G0136700, ORGLA10G0137200, ORGLA10G0137300, ORGLA10G0137400, ORGLA10G0137500, ORGLA10G0137600,
ORGLA10G0137800, ORGLA10G0137900, ORGLA10G0138100, ORGLA10G0138200, ORGLA10G0138300, ORGLA10G0138400, ORGLA10G0138500, ORGLA10G0138600, ORGLA10G0138900, ORGLA10G0139000, ORGLA10G0139100, ORGLA10G0139200, ORGLA10G0139300, ORGLA10G0139500, ORGLA10G0139600, ORGLA10G0139700, ORGLA10G0139800, ORGLA10G0139900, ORGLA10G0140000, ORGLA10G0140300, ORGLA10G0140400, ORGLA10G0140600, ORGLA10G0140700, ORGLA10G0140800, ORGLA10G0140900,
ORGLA10G0141000, ORGLA10G0141100, ORGLA10G0141400, ORGLA10G0141600, ORGLA10G0141800, ORGLA10G0142000, ORGLA10G0142700, ORGLA10G0142800, ORGLA10G0142900, ORGLA10G0143400, ORGLA10G0143700, ORGLA10G0143800, ORGLA10G0143900, ORGLA10G0144000, ORGLA10G0144100, ORGLA10G0144200, ORGLA10G0144400, ORGLA10G0144500, ORGLA10G0144700, ORGLA10G0144900, ORGLA10G0145100, ORGLA10G0145200, ORGLA10G0145300, ORGLA10G0145400, ORGLA10G0145800,
ORGLA10G0145900, ORGLA10G0146100, ORGLA10G0146200, ORGLA10G0146400, ORGLA10G0146500, ORGLA10G0146700, ORGLA10G0146800, ORGLA10G0146900, ORGLA10G0147000, ORGLA10G0147200, ORGLA10G0147800, ORGLA10G0147900, ORGLA10G0148000, ORGLA10G0148400, ORGLA10G0148700, ORGLA10G0148900, ORGLA10G0149200, ORGLA10G0149300, ORGLA10G0149900, ORGLA10G0150300, ORGLA10G0150600, ORGLA10G0150700, ORGLA10G0150800, ORGLA10G0152000, ORGLA10G0152100,
ORGLA10G0152400, ORGLA10G0157000, ORGLA10G0157300, ORGLA10G0157400, ORGLA10G0157600, ORGLA10G0157900, ORGLA10G0161400, ORGLA10G0161500, ORGLA10G0161700, ORGLA10G0161800, ORGLA10G0161900, ORGLA10G0162200, ORGLA10G0162300, ORGLA10G0162800, ORGLA10G0163300, ORGLA10G0163400, ORGLA10G0164200, ORGLA10G0164600, ORGLA10G0165100, ORGLA10G0165300, ORGLA10G0165400, ORGLA10G0166000, ORGLA10G0166200, ORGLA10G0166700, ORGLA10G0166900,
ORGLA10G0167200, ORGLA10G0167300, ORGLA10G0167600, ORGLA10G0167700, ORGLA10G0167800, ORGLA10G0167900, ORGLA10G0168200, ORGLA10G0168400, ORGLA10G0168700, ORGLA11G0000200, ORGLA11G0000800, ORGLA11G0000900, ORGLA11G0001100, ORGLA11G0001500, ORGLA11G0001600, ORGLA11G0002200, ORGLA11G0002400, ORGLA11G0002600, ORGLA11G0002700, ORGLA11G0002800, ORGLA11G0003100, ORGLA11G0003300, ORGLA11G0003400, ORGLA11G0004200, ORGLA11G0004300,
ORGLA11G0004400, ORGLA11G0004500, ORGLA11G0004700, ORGLA11G0004900, ORGLA11G0005100, ORGLA11G0005200, ORGLA11G0005600, ORGLA11G0005700, ORGLA11G0005800, ORGLA11G0006100, ORGLA11G0006200, ORGLA11G0006300, ORGLA11G0006400, ORGLA11G0006500, ORGLA11G0006600, ORGLA11G0006700, ORGLA11G0007000, ORGLA11G0007300, ORGLA11G0007700, ORGLA11G0008400, ORGLA11G0008500, ORGLA11G0008600, ORGLA11G0008800, ORGLA11G0008900, ORGLA11G0009100,
ORGLA11G0009200, ORGLA11G0009300, ORGLA11G0009700, ORGLA11G0009800, ORGLA11G0010000, ORGLA11G0010200, ORGLA11G0010300, ORGLA11G0010400, ORGLA11G0010500, ORGLA11G0010700, ORGLA11G0010900, ORGLA11G0011000, ORGLA11G0011600, ORGLA11G0011700, ORGLA11G0011800, ORGLA11G0012000, ORGLA11G0012100, ORGLA11G0012400, ORGLA11G0012700, ORGLA11G0013100, ORGLA11G0013200, ORGLA11G0013400, ORGLA11G0013500, ORGLA11G0013600, ORGLA11G0013900,
ORGLA11G0014300, ORGLA11G0014400, ORGLA11G0015000, ORGLA11G0015100, ORGLA11G0015500, ORGLA11G0015600, ORGLA11G0015800, ORGLA11G0015900, ORGLA11G0016000, ORGLA11G0017000, ORGLA11G0017400, ORGLA11G0017500, ORGLA11G0017900, ORGLA11G0018000, ORGLA11G0018200, ORGLA11G0018400, ORGLA11G0019100, ORGLA11G0019200, ORGLA11G0019300, ORGLA11G0019700, ORGLA11G0019900, ORGLA11G0020100, ORGLA11G0020200, ORGLA11G0020400, ORGLA11G0020700,
ORGLA11G0020800, ORGLA11G0021200, ORGLA11G0021300, ORGLA11G0021600, ORGLA11G0022000, ORGLA11G0022300, ORGLA11G0022400, ORGLA11G0022500, ORGLA11G0022600, ORGLA11G0022700, ORGLA11G0022800, ORGLA11G0023200, ORGLA11G0023900, ORGLA11G0024300, ORGLA11G0024500, ORGLA11G0024600, ORGLA11G0024700, ORGLA11G0024800, ORGLA11G0025000, ORGLA11G0025400, ORGLA11G0026000, ORGLA11G0026100, ORGLA11G0026300, ORGLA11G0026500, ORGLA11G0026600,
ORGLA11G0026900, ORGLA11G0027000, ORGLA11G0027400, ORGLA11G0027800, ORGLA11G0027900, ORGLA11G0028000, ORGLA11G0028100, ORGLA11G0028200, ORGLA11G0028300, ORGLA11G0028400, ORGLA11G0028600, ORGLA11G0028700, ORGLA11G0028800, ORGLA11G0029000, ORGLA11G0029100, ORGLA11G0029300, ORGLA11G0029400, ORGLA11G0029600, ORGLA11G0029800, ORGLA11G0030000, ORGLA11G0030100, ORGLA11G0030200, ORGLA11G0030300, ORGLA11G0030400, ORGLA11G0030500,
ORGLA11G0030600, ORGLA11G0031000, ORGLA11G0031100, ORGLA11G0031500, ORGLA11G0031800, ORGLA11G0031900, ORGLA11G0032100, ORGLA11G0032200, ORGLA11G0032300, ORGLA11G0032400, ORGLA11G0032600, ORGLA11G0032800, ORGLA11G0032900, ORGLA11G0033000, ORGLA11G0033100, ORGLA11G0033300, ORGLA11G0033500, ORGLA11G0033800, ORGLA11G0033900, ORGLA11G0034000, ORGLA11G0034100, ORGLA11G0034400, ORGLA11G0034700, ORGLA11G0034800, ORGLA11G0034900,
ORGLA11G0035000, ORGLA11G0035100, ORGLA11G0035300, ORGLA11G0035800, ORGLA11G0035900, ORGLA11G0036500, ORGLA11G0037000, ORGLA11G0037100, ORGLA11G0037600, ORGLA11G0037700, ORGLA11G0037800, ORGLA11G0037900, ORGLA11G0038000, ORGLA11G0038400, ORGLA11G0038900, ORGLA11G0039200, ORGLA11G0039300, ORGLA11G0039400, ORGLA11G0039500, ORGLA11G0039600, ORGLA11G0039800, ORGLA11G0040200, ORGLA11G0040400, ORGLA11G0040500, ORGLA11G0040900,
ORGLA11G0041000, ORGLA11G0041300, ORGLA11G0041600, ORGLA11G0041900, ORGLA11G0042400, ORGLA11G0042500, ORGLA11G0042600, ORGLA11G0042800, ORGLA11G0043100, ORGLA11G0044300, ORGLA11G0044600, ORGLA11G0044700, ORGLA11G0045000, ORGLA11G0045100, ORGLA11G0045200, ORGLA11G0045300, ORGLA11G0045400, ORGLA11G0045500, ORGLA11G0045600, ORGLA11G0045700, ORGLA11G0046000, ORGLA11G0046100, ORGLA11G0046300, ORGLA11G0046400, ORGLA11G0046500,
ORGLA11G0046600, ORGLA11G0047300, ORGLA11G0047600, ORGLA11G0047700, ORGLA11G0047900, ORGLA11G0048000, ORGLA11G0048100, ORGLA11G0048600, ORGLA11G0048700, ORGLA11G0048800, ORGLA11G0049000, ORGLA11G0049100, ORGLA11G0049300, ORGLA11G0049600, ORGLA11G0049700, ORGLA11G0050200, ORGLA11G0050300, ORGLA11G0050400, ORGLA11G0050700, ORGLA11G0050900, ORGLA11G0051000, ORGLA11G0051200, ORGLA11G0051300, ORGLA11G0051400, ORGLA11G0051800,
ORGLA11G0051900, ORGLA11G0052000, ORGLA11G0052100, ORGLA11G0052200, ORGLA11G0052300, ORGLA11G0052400, ORGLA11G0052800, ORGLA11G0052900, ORGLA11G0053100, ORGLA11G0053300, ORGLA11G0053400, ORGLA11G0053500, ORGLA11G0053600, ORGLA11G0053700, ORGLA11G0054000, ORGLA11G0054200, ORGLA11G0054300, ORGLA11G0054400, ORGLA11G0054600, ORGLA11G0054900, ORGLA11G0055000, ORGLA11G0055100, ORGLA11G0055200, ORGLA11G0055400, ORGLA11G0055600,
ORGLA11G0055800, ORGLA11G0055900, ORGLA11G0056000, ORGLA11G0056300, ORGLA11G0056600, ORGLA11G0057100, ORGLA11G0057200, ORGLA11G0057300, ORGLA11G0057600, ORGLA11G0057800, ORGLA11G0058600, ORGLA11G0058800, ORGLA11G0058900, ORGLA11G0059100, ORGLA11G0059200, ORGLA11G0059300, ORGLA11G0059400, ORGLA11G0059800, ORGLA11G0060100, ORGLA11G0060900, ORGLA11G0061000, ORGLA11G0061200, ORGLA11G0061300, ORGLA11G0061400, ORGLA11G0061500,
ORGLA11G0061600, ORGLA11G0061900, ORGLA11G0062400, ORGLA11G0062700, ORGLA11G0063100, ORGLA11G0063400, ORGLA11G0063800, ORGLA11G0064000, ORGLA11G0064500, ORGLA11G0064700, ORGLA11G0065000, ORGLA11G0066000, ORGLA11G0066500, ORGLA11G0066800, ORGLA11G0066900, ORGLA11G0067000, ORGLA11G0067700, ORGLA11G0067800, ORGLA11G0068000, ORGLA11G0068100, ORGLA11G0068400, ORGLA11G0068500, ORGLA11G0068600, ORGLA11G0068800, ORGLA11G0068900,
ORGLA11G0069400, ORGLA11G0069600, ORGLA11G0069700, ORGLA11G0069900, ORGLA11G0070000, ORGLA11G0070100, ORGLA11G0071200, ORGLA11G0071400, ORGLA11G0071600, ORGLA11G0071700, ORGLA11G0071800, ORGLA11G0072000, ORGLA11G0072500, ORGLA11G0072700, ORGLA11G0072900, ORGLA11G0073200, ORGLA11G0073300, ORGLA11G0073400, ORGLA11G0073500, ORGLA11G0073700, ORGLA11G0074000, ORGLA11G0074100, ORGLA11G0074400, ORGLA11G0075900, ORGLA11G0076400,
ORGLA11G0076500, ORGLA11G0076700, ORGLA11G0077200, ORGLA11G0077500, ORGLA11G0077600, ORGLA11G0078300, ORGLA11G0078500, ORGLA11G0078700, ORGLA11G0079600, ORGLA11G0080300, ORGLA11G0080500, ORGLA11G0080800, ORGLA11G0080900, ORGLA11G0081000, ORGLA11G0081100, ORGLA11G0081200, ORGLA11G0081300, ORGLA11G0081500, ORGLA11G0081900, ORGLA11G0082300, ORGLA11G0082500, ORGLA11G0083500, ORGLA11G0084600, ORGLA11G0085000, ORGLA11G0086400,
ORGLA11G0086800, ORGLA11G0086900, ORGLA11G0087200, ORGLA11G0087600, ORGLA11G0088300, ORGLA11G0088400, ORGLA11G0088500, ORGLA11G0088800, ORGLA11G0089000, ORGLA11G0089400, ORGLA11G0089700, ORGLA11G0090000, ORGLA11G0090400, ORGLA11G0090700, ORGLA11G0090800, ORGLA11G0090900, ORGLA11G0091000, ORGLA11G0091300, ORGLA11G0091400, ORGLA11G0091500, ORGLA11G0091800, ORGLA11G0092100, ORGLA11G0093000, ORGLA11G0093800, ORGLA11G0094000,
ORGLA11G0094300, ORGLA11G0094700, ORGLA11G0094900, ORGLA11G0095000, ORGLA11G0095100, ORGLA11G0095400, ORGLA11G0095700, ORGLA11G0095800, ORGLA11G0096000, ORGLA11G0096100, ORGLA11G0096400, ORGLA11G0096700, ORGLA11G0097500, ORGLA11G0097700, ORGLA11G0099300, ORGLA11G0099600, ORGLA11G0099800, ORGLA11G0100000, ORGLA11G0100100, ORGLA11G0100400, ORGLA11G0100500, ORGLA11G0100600, ORGLA11G0100800, ORGLA11G0100900, ORGLA11G0101100
